# Citrate cycle (TCA cycle) - Candidatus Desulfofervidus auxilii
KEGG pathway daw00020
Organism: Candidatus Desulfofervidus auxilii (Prokaryotes > Bacteria > Thermodesulfobacteriota > Desulfofervidus)
Genes are placed on KEGG's reference pathway by orthology. The organism may not use every step.
Class: Metabolism > Carbohydrate metabolism

The citrate cycle (TCA cycle, Krebs cycle) is an important aerobic pathway for the final steps of the oxidation of carbohydrates and fatty acids. The cycle starts with acetyl-CoA, the activated form of acetate, derived from glycolysis and pyruvate oxidation for carbohydrates and from beta oxidation of fatty acids. The two-carbon acetyl group in acetyl-CoA is transferred to the four-carbon compound of oxaloacetate to form the six-carbon compound of citrate. In a series of reactions two carbons in citrate are oxidized to CO2 and the reaction pathway supplies NADH for use in the oxidative phosphorylation and other metabolic processes. The pathway also supplies important precursor metabolites including 2-oxoglutarate. At the end of the cycle the remaining four-carbon part is transformed back to oxaloacetate. According to the genome sequence data, many organisms seem to lack genes for the full cycle, but contain genes for specific segments.

Citrate cycle, second carbon oxidation, 2-oxoglutarate => oxaloacetate (module M00011, complete in this genome):
1. 2-Oxoglutarate + Enzyme N6-(lipoyl)lysine => [Dihydrolipoyllysine-residue succinyltransferase] S-succinyldihydrolipoyllysine. Reaction R00621 then R03316 or R01700. No gene is listed for this step.
2. [Dihydrolipoyllysine-residue succinyltransferase] S-succinyldihydrolipoyllysine <=> Succinyl-CoA + Enzyme N6-(dihydrolipoyl)lysine. Reaction R02570. No gene is listed for this step.
3. Enzyme N6-(dihydrolipoyl)lysine <=> Enzyme N6-(lipoyl)lysine. Enzyme N6-(dihydrolipoyl)lysine + NAD+ <=> Enzyme N6-(lipoyl)lysine + NADH + H+ (R07618, EC 1.8.1.4). Catalysed by dihydrolipoyl dehydrogenase: HS1_000325.
  Alternative to steps 1-2: 2-Oxoglutarate <=> Succinyl-CoA. 2 Reduced ferredoxin + Succinyl-CoA + CO2 + 2 H+ <=> 2 Oxidized ferredoxin + 2-Oxoglutarate + CoA (R01197, EC 1.2.7.11, 1.2.7.3). Catalysed by 2-oxoglutarate/2-oxoacid ferredoxin oxidoreductase subunit alpha: HS1_001276, HS1_002269; 2-oxoglutarate/2-oxoacid ferredoxin oxidoreductase subunit beta: HS1_001277, HS1_002270; 2-oxoglutarate ferredoxin oxidoreductase subunit delta: HS1_001275, HS1_002268; 2-oxoglutarate ferredoxin oxidoreductase subunit gamma: HS1_002271.
4. Succinyl-CoA <=> Succinate. ATP + Succinate + CoA <=> ADP + Orthophosphate + Succinyl-CoA (R00405, EC 6.2.1.5). Catalysed by succinyl-CoA synthetase alpha subunit: HS1_001282; succinyl-CoA synthetase beta subunit: HS1_001281.
5. Succinate <=> Fumarate. Quinone + Succinate <=> Hydroquinone + Fumarate (R02164, EC 1.3.5.1). Catalysed by succinate dehydrogenase flavoprotein subunit: HS1_001734; succinate dehydrogenase iron-sulfur subunit: HS1_001733; succinate dehydrogenase cytochrome b subunit: HS1_001735.
6. Fumarate <=> (S)-Malate. (S)-Malate <=> Fumarate + H2O (R01082, EC 4.2.1.2). Catalysed by fumarate hydratase subunit alpha: HS1_001270; fumarate hydratase subunit beta: HS1_001271.
7. (S)-Malate <=> Oxaloacetate. (S)-Malate + NAD+ <=> Oxaloacetate + NADH + H+ (R00342, EC 1.1.1.37). Catalysed by malate dehydrogenase: HS1_001269.

Further reactions:
  Isocitrate <=> 2-Oxoglutarate. Isocitrate + NAD+ <=> 2-Oxoglutarate + CO2 + NADH + H+ (R00709, EC 1.1.1.41). Catalysed by isocitrate dehydrogenase (NAD+): HS1_001268.
  Pyruvate <=> Acetyl-CoA. 2 Reduced ferredoxin + Acetyl-CoA + CO2 + 2 H+ <=> 2 Oxidized ferredoxin + Pyruvate + CoA (R01196, EC 1.2.7.1, 1.2.7.11). Catalysed by pyruvate ferredoxin oxidoreductase alpha subunit: porA (HS1_001566); pyruvate ferredoxin oxidoreductase beta subunit: porB (HS1_001573); pyruvate ferredoxin oxidoreductase delta subunit: porD (HS1_001572); 2-oxoglutarate/2-oxoacid ferredoxin oxidoreductase subunit alpha: HS1_001276, HS1_002269; 2-oxoglutarate/2-oxoacid ferredoxin oxidoreductase subunit beta: HS1_001277, HS1_002270; 2-oxoisovalerate/pyruvate ferredoxin oxidoreductase gamma subunit: porC (HS1_001571).
  Acetyl-CoA + Oxaloacetate <=> Citrate. ATP + Citrate + CoA <=> ADP + Orthophosphate + Acetyl-CoA + Oxaloacetate (R00352, EC 2.3.3.8). Catalysed by ATP-citrate lyase alpha-subunit: HS1_001266; ATP-citrate lyase beta-subunit: HS1_001265.
  Pyruvate => Oxaloacetate. ATP + Pyruvate + HCO3- <=> ADP + Orthophosphate + Oxaloacetate (R00344, EC 6.4.1.1). Catalysed by pyruvate carboxylase subunit A: HS1_002476; pyruvate carboxylase subunit B: HS1_002477.

Compounds on the reference map, across all species:
Pyruvate; Acetyl-CoA; 2-Oxoglutarate; Oxaloacetate; Succinate; Thiamin diphosphate; Phosphoenolpyruvate; Succinyl-CoA; Fumarate; (S)-Malate; Citrate; Isocitrate; cis-Aconitate; 2-(alpha-Hydroxyethyl)thiamine diphosphate; Oxalosuccinate; 3-Carboxy-1-hydroxypropyl-ThPP; Enzyme N6-(lipoyl)lysine; Enzyme N6-(dihydrolipoyl)lysine; [Dihydrolipoyllysine-residue succinyltransferase] S-succinyldihydrolipoyllysine; [Dihydrolipoyllysine-residue acetyltransferase] S-acetyldihydrolipoyllysine

Modules complete in this genome:
  Citrate cycle, second carbon oxidation, 2-oxoglutarate => oxaloacetate (M00011)
  Pyruvate oxidation, pyruvate => acetyl-CoA (M00307)

Related pathways:
  Glycolysis / Gluconeogenesis; Fatty acid biosynthesis; Fatty acid degradation; Oxidative phosphorylation; Arginine biosynthesis; Alanine, aspartate and glutamate metabolism; Valine, leucine and isoleucine degradation; Tyrosine metabolism; D-Amino acid metabolism; Glyoxylate and dicarboxylate metabolism
